A KEGG organism pathway
Organism: Thermothielavioides terrestris (Eukaryotes > Fungi > Ascomycetes > Sordariomycetes)
The steps and any description are KEGG's general ones. This genome's genes are matched to them by orthology.

Reactions
  Pyridoxine phosphate => Pyridoxal phosphate. Pyridoxine phosphate + Oxygen <=> Hydrogen peroxide + Pyridoxal phosphate (R00278, EC 1.4.3.5). Catalysed by pyridoxamine 5'-phosphate oxidase: THITE_2115469.
  D-Ribose 5-phosphate + D-Glyceraldehyde 3-phosphate + L-Glutamine => Pyridoxal phosphate. D-Ribose 5-phosphate + D-Glyceraldehyde 3-phosphate + L-Glutamine <=> Pyridoxal phosphate + L-Glutamate + 3 H2O + Orthophosphate (R10089, EC 4.3.3.6). Catalysed by pyridoxal 5'-phosphate synthase pdxS subunit: THITE_2114298; pyridoxal 5'-phosphate synthase pdxT subunit: THITE_2114296.
  O-Phospho-4-hydroxy-L-threonine => 4-Hydroxy-L-threonine. O-Phospho-4-hydroxy-L-threonine + H2O <=> 4-Hydroxy-L-threonine + Orthophosphate (R05086, EC 4.2.3.1). Catalysed by threonine synthase: THITE_2058212.
  Pyridoxine <=> Pyridoxal. Pyridoxine + NADP+ <=> Pyridoxal + NADPH + H+ (R01708, EC 1.1.1.65). Catalysed by pyridoxine 4-dehydrogenase: THITE_2056137, THITE_2113874.
  Pyridoxal => Pyridoxal phosphate. ATP + Pyridoxal <=> ADP + Pyridoxal phosphate (R00174, EC 2.7.1.35). Catalysed by pyridoxine kinase: THITE_2113679.
  Pyridoxine <=> Pyridoxal. Pyridoxine + Oxygen <=> Pyridoxal + Hydrogen peroxide (R01711, EC 1.4.3.5). Catalysed by pyridoxamine 5'-phosphate oxidase: THITE_2115469.
  Pyridoxine => Pyridoxine phosphate. ATP + Pyridoxine <=> ADP + Pyridoxine phosphate (R01909, EC 2.7.1.35). Catalysed by pyridoxine kinase: THITE_2113679.
  Pyridoxamine phosphate => Pyridoxal phosphate. Pyridoxamine phosphate + H2O + Oxygen <=> Pyridoxal phosphate + Ammonia + Hydrogen peroxide (R00277, EC 1.4.3.5). Catalysed by pyridoxamine 5'-phosphate oxidase: THITE_2115469.
  Pyridoxamine <=> Pyridoxal. Pyridoxamine + H2O + Oxygen <=> Pyridoxal + Ammonia + Hydrogen peroxide (R01710, EC 1.4.3.5). Catalysed by pyridoxamine 5'-phosphate oxidase: THITE_2115469.
  Pyridoxamine => Pyridoxamine phosphate. ATP + Pyridoxamine <=> ADP + Pyridoxamine phosphate (R02493, EC 2.7.1.35). Catalysed by pyridoxine kinase: THITE_2113679.

The pathway described above: Vitamin B6 metabolism - Thermothielavioides terrestris
KEGG pathway ttt00750
Class: Metabolism > Metabolism of cofactors and vitamins

Modules complete in this genome
  Pyridoxal phosphate biosynthesis, R5P + glyceraldehyde-3P + glutamine => pyridoxal-P (M00916)
